Organism: Ulvibacterium marinum. Proteins placed by automatic annotation (unreviewed entries).

Other members. Genes: D7Z94_03270 (A0A3B0CE65)

Pathway: nitrate reduction (assimilation) (nitrogen metabolism) in Ulvibacterium marinum.
